Gut microbiome atlas model msp_1062: Phenylalanine, tyrosine and tryptophan biosynthesis
Organism: unclassified Oscillibacter (metagenomic species pangenome msp_1062)
16 reactions.
The model file names no subsystems; reactions are grouped by the subsystem or pathway that their identifiers have in BiGG, VMH, KEGG or MetaCyc, so a group may be only a fragment of its pathway.

- L-Serine + indol => H2O + L-Tryptophan in the cytosol. L-Serine hydro-lyase (adding indoleglycerol-phosphate) (EC 4.2.1.20), no gene assigned.
- H+ + Pretyrosine => H2O + CO2 + L-Phenylalanine in the cytosol. L-Arogenate hydro-lyase (decarboxylating) (EC 4.2.1.51, 4.2.1.91), no gene assigned.
- NADP + Pretyrosine => NADPH + CO2 + L-Tyrosine in the cytosol. L-arogenate:NAD+ oxidoreductase (EC 1.3.1.43, 1.3.1.78, 1.3.1.79), no gene assigned.
- H2O + Phosphoenolpyruvate + D-Erythrose4-phosphate => Phosphate + H+ + DAHP in the cytosol. Phosphoenolpyruvate:D-erythrose-4-phosphate (EC 2.5.1.54, 4.1.2.15), no gene assigned.
- DAHP => Phosphate + H+ + 5-Dehydroquinate in the cytosol. 2-Dehydro-3-deoxy-D-arabino-heptonate 7-phosphate phosphate-lyase (EC 4.2.3.4, 4.6.1.3), no gene assigned.
- 5-Dehydroquinate => H2O + 3-Dehydroshikimate in the cytosol. 3-Dehydroquinate hydro-lyase (EC 4.2.1.10), no gene assigned.
- NADP + Shikimate <=> NADPH + H+ + 3-Dehydroshikimate in the cytosol. Shikimate:NADP+ 5-oxidoreductase (EC 1.1.1.25, 1.1.1.282), no gene assigned.
- Glyceraldehyde3-phosphate + indol => Indoleglycerol phosphate in the cytosol. (1S,2R)-1-C-(indol-3-yl)glycerol 3-phosphate (EC 4.1.2.8, 4.2.1.20), no gene assigned.
- ATP + Shikimate => ADP + 3-phosphoshikimate in the cytosol. ATP:shikimate 3-phosphotransferase (EC 2.7.1.71), no gene assigned.
- Phosphoenolpyruvate + 3-phosphoshikimate <=> Phosphate + H+ + 5-O--1-Carboxyvinyl-3-phosphoshikimate in the cytosol. Phosphoenolpyruvate:3-phosphoshikimate (EC 2.5.1.19), no gene assigned.
- 5-O--1-Carboxyvinyl-3-phosphoshikimate => Phosphate + H+ + Chorismate in the cytosol. 5-O-(1-Carboxyvinyl)-3-phosphoshikimate phosphate-lyase (EC 4.2.3.5), no gene assigned.
- Chorismate => Prephenate in the cytosol. Chorismate pyruvatemutase (EC 5.4.99.5), no gene assigned.
- H+ + Prephenate => H2O + CO2 + Phenylpyruvate in the cytosol. Prephenate hydro-lyase (decarboxylating) (EC 4.2.1.51, 4.2.1.91), no gene assigned.
- NAD + Prephenate => NADH + CO2 + p-hydroxyphenylpyruvate in the cytosol. Prephenate:NAD+ oxidoreductase(decarboxylating) (EC 1.3.1.12, 1.3.1.43, 1.3.1.52), no gene assigned.
- N-5-phosphoribosyl-anthranilate <=> 1-(2-carboxyphenylamino)-1-deoxyribulose 5-phosphate in the cytosol. N-(5-Phospho-beta-D-ribosyl)anthranilate ketol-isomerase (EC 5.3.1.24), no gene assigned.
- H+ + 1-(2-carboxyphenylamino)-1-deoxyribulose 5-phosphate => H2O + CO2 + Indoleglycerol phosphate in the cytosol. 1-(2-Carboxyphenylamino)-1-deoxy-D-ribulose-5-phosphate (EC 4.1.1.48), no gene assigned.